Pathway: Purine metabolism - Cellulomonas fengjieae
KEGG pathway cfen00230
Organism: Cellulomonas fengjieae (Prokaryotes > Bacteria > Actinomycetota > Cellulomonas)
Derived from the reference map by orthology, which does not show that the pathway is active here.
Class: Metabolism > Nucleotide metabolism

## De novo purine biosynthesis, PRPP + glutamine => IMP (module M00048, complete in this genome)
1. 5-Phospho-alpha-D-ribose 1-diphosphate + L-Glutamine => 5-Phosphoribosylamine. 5-Phosphoribosylamine + Diphosphate + L-Glutamate <=> L-Glutamine + 5-Phospho-alpha-D-ribose 1-diphosphate + H2O (R01072, EC 2.4.2.14). Catalysed by amidophosphoribosyltransferase: KG102_14735.
2. 5-Phosphoribosylamine => 5'-Phosphoribosylglycinamide. ATP + 5-Phosphoribosylamine + Glycine <=> ADP + Orthophosphate + 5'-Phosphoribosylglycinamide (R04144, EC 6.3.4.13). Catalysed by phosphoribosylamine---glycine ligase: purD (KG102_14910).
3. 5'-Phosphoribosylglycinamide => 5'-Phosphoribosyl-N-formylglycinamide. 10-Formyltetrahydrofolate + 5'-Phosphoribosylglycinamide <=> Tetrahydrofolate + 5'-Phosphoribosyl-N-formylglycinamide (R04325, EC 2.1.2.2). Catalysed by phosphoribosylglycinamide formyltransferase 1: KG102_12870.
4. 5'-Phosphoribosyl-N-formylglycinamide => 2-(Formamido)-N1-(5'-phosphoribosyl)acetamidine. ATP + 5'-Phosphoribosyl-N-formylglycinamide + L-Glutamine + H2O <=> ADP + Orthophosphate + 2-(Formamido)-N1-(5'-phosphoribosyl)acetamidine + L-Glutamate (R04463, EC 6.3.5.3). Catalysed by phosphoribosylformylglycinamidine synthase subunit PurS: purS (KG102_14835); phosphoribosylformylglycinamidine synthase subunit PurQ / glutaminase: purQ (KG102_14830); phosphoribosylformylglycinamidine synthase subunit PurL: purL (KG102_14760).
5. 2-(Formamido)-N1-(5'-phosphoribosyl)acetamidine => Aminoimidazole ribotide. ATP + 2-(Formamido)-N1-(5'-phosphoribosyl)acetamidine <=> ADP + Orthophosphate + Aminoimidazole ribotide (R04208, EC 6.3.3.1). Catalysed by phosphoribosylformylglycinamidine cyclo-ligase: KG102_14730.
6. Aminoimidazole ribotide => 5-Carboxyamino-1-(5-phospho-D-ribosyl)imidazole. ATP + Aminoimidazole ribotide + HCO3- <=> ADP + Orthophosphate + 5-Carboxyamino-1-(5-phospho-D-ribosyl)imidazole (R07404, EC 6.3.4.18). Catalysed by 5-(carboxyamino)imidazole ribonucleotide synthase: KG102_12075.
7. 5-Carboxyamino-1-(5-phospho-D-ribosyl)imidazole <=> 1-(5-Phospho-D-ribosyl)-5-amino-4-imidazolecarboxylate (R07405, EC 5.4.99.18). Catalysed by 5-(carboxyamino)imidazole ribonucleotide mutase: purE (KG102_12070).
8. 1-(5-Phospho-D-ribosyl)-5-amino-4-imidazolecarboxylate <=> 1-(5'-Phosphoribosyl)-5-amino-4-(N-succinocarboxamide)-imidazole. ATP + 1-(5-Phospho-D-ribosyl)-5-amino-4-imidazolecarboxylate + L-Aspartate <=> ADP + Orthophosphate + 1-(5'-Phosphoribosyl)-5-amino-4-(N-succinocarboxamide)-imidazole (R04591, EC 6.3.2.6). Catalysed by phosphoribosylaminoimidazole-succinocarboxamide synthase: KG102_14900.
9. 1-(5'-Phosphoribosyl)-5-amino-4-(N-succinocarboxamide)-imidazole <=> 1-(5'-Phosphoribosyl)-5-amino-4-imidazolecarboxamide. 1-(5'-Phosphoribosyl)-5-amino-4-(N-succinocarboxamide)-imidazole <=> Fumarate + 1-(5'-Phosphoribosyl)-5-amino-4-imidazolecarboxamide (R04559, EC 4.3.2.2). Catalysed by adenylosuccinate lyase: purB (KG102_17345).
10. 1-(5'-Phosphoribosyl)-5-amino-4-imidazolecarboxamide => 1-(5'-Phosphoribosyl)-5-formamido-4-imidazolecarboxamide. 10-Formyltetrahydrofolate + 1-(5'-Phosphoribosyl)-5-amino-4-imidazolecarboxamide <=> Tetrahydrofolate + 1-(5'-Phosphoribosyl)-5-formamido-4-imidazolecarboxamide (R04560, EC 2.1.2.3). Catalysed by phosphoribosylaminoimidazolecarboxamide formyltransferase / IMP cyclohydrolase: purH (KG102_12865).
11. 1-(5'-Phosphoribosyl)-5-formamido-4-imidazolecarboxamide <=> IMP. IMP + H2O <=> 1-(5'-Phosphoribosyl)-5-formamido-4-imidazolecarboxamide (R01127, EC 3.5.4.10). Catalysed by phosphoribosylaminoimidazolecarboxamide formyltransferase / IMP cyclohydrolase: purH.

## Guanine ribonucleotide biosynthesis, IMP => GDP,GTP (module M00050, complete in this genome)
1. IMP => Xanthosine 5'-phosphate. IMP + NAD+ + H2O <=> Xanthosine 5'-phosphate + NADH + H+ (R01130, EC 1.1.1.205). Catalysed by IMP dehydrogenase: KG102_13100, guaB (KG102_13120).
2. Xanthosine 5'-phosphate => GMP. ATP + Xanthosine 5'-phosphate + Ammonia <=> AMP + Diphosphate + GMP (R01230, EC 6.3.5.2). Catalysed by GMP synthase (glutamine-hydrolysing): guaA (KG102_13050). Alternatively: ATP + Xanthosine 5'-phosphate + L-Glutamine + H2O <=> AMP + Diphosphate + GMP + L-Glutamate (R01231, EC 6.3.5.2). Catalysed by GMP synthase (glutamine-hydrolysing): guaA.
3. GMP <=> GDP. ATP + GMP <=> ADP + GDP (R00332, EC 2.7.4.8). Catalysed by guanylate kinase: gmk (KG102_09215).
4. GDP <=> GTP. ATP + GDP <=> ADP + GTP (R00330, EC 2.7.4.6). Catalysed by nucleoside-diphosphate kinase: ndk (KG102_06400).

## Adenine ribonucleotide biosynthesis, IMP => ADP,ATP (module M00049, complete in this genome)
1. IMP => N6-(1,2-Dicarboxyethyl)-AMP. GTP + IMP + L-Aspartate <=> GDP + Orthophosphate + N6-(1,2-Dicarboxyethyl)-AMP (R01135, EC 6.3.4.4). Catalysed by adenylosuccinate synthase: KG102_14935.
2. N6-(1,2-Dicarboxyethyl)-AMP => AMP. N6-(1,2-Dicarboxyethyl)-AMP <=> Fumarate + AMP (R01083, EC 4.3.2.2). Catalysed by adenylosuccinate lyase: purB.
3. AMP <=> ADP. ATP + AMP <=> 2 ADP (R00127, EC 2.7.4.3). Catalysed by adenylate kinase: KG102_13335.
4. ADP <=> ATP. ATP + NDP <=> ADP + Nucleoside triphosphate (R00331, EC 2.7.4.6). Catalysed by nucleoside-diphosphate kinase: ndk.

## Deoxyribonucleotide biosynthesis, ADP/GDP/CDP/UDP => dATP/dGTP/dCTP/dUTP (module M00053, complete in this genome)
1. ADP => dADP. dADP + Thioredoxin disulfide + H2O <=> Thioredoxin + ADP (R02017, EC 1.17.4.1). Catalysed by ribonucleoside-diphosphate reductase alpha chain: nrdE (KG102_16065); ribonucleoside-diphosphate reductase beta chain: nrdF (KG102_16060).
2. dADP <=> dATP. ATP + dADP <=> ADP + dATP (R01137, EC 2.7.4.6). Catalysed by nucleoside-diphosphate kinase: ndk.
3. New starting compound: GDP => dGDP. dGDP + Thioredoxin disulfide + H2O <=> GDP + Thioredoxin (R02019, EC 1.17.4.1). Catalysed by ribonucleoside-diphosphate reductase alpha chain: nrdE; ribonucleoside-diphosphate reductase beta chain: nrdF.
4. dGDP <=> dGTP. ATP + dGDP <=> ADP + dGTP (R01857, EC 2.7.4.6). Catalysed by nucleoside-diphosphate kinase: ndk.
5. New starting compound: CDP => dCDP. dCDP + Thioredoxin disulfide + H2O <=> Thioredoxin + CDP (R02024, EC 1.17.4.1). Catalysed by ribonucleoside-diphosphate reductase alpha chain: nrdE; ribonucleoside-diphosphate reductase beta chain: nrdF.
6. dCDP => dCTP. ATP + dCDP <=> ADP + dCTP (R02326, EC 2.7.4.6). Catalysed by nucleoside-diphosphate kinase: ndk.
7. New starting compound: UDP => dUDP. dUDP + Thioredoxin disulfide + H2O <=> Thioredoxin + UDP (R02018, EC 1.17.4.1). Catalysed by ribonucleoside-diphosphate reductase alpha chain: nrdE; ribonucleoside-diphosphate reductase beta chain: nrdF.
8. dUDP => dUTP. ATP + dUDP <=> ADP + dUTP (R02331, EC 2.7.4.6). Catalysed by nucleoside-diphosphate kinase: ndk.

## Purine degradation, xanthine => urea (module M00546, partly present)
1. Xanthine => Urate. Reaction R02103 or R02107. No gene is listed for this step.
2. Urate => 5-Hydroxyisourate. Urate + Oxygen + H2O <=> 5-Hydroxyisourate + Hydrogen peroxide (R02106, EC 1.7.3.3). Catalysed by urate oxidase: pucL (KG102_05300).
3. 5-Hydroxyisourate => 5-Hydroxy-2-oxo-4-ureido-2,5-dihydro-1H-imidazole-5-carboxylate. 5-Hydroxyisourate + H2O <=> 5-Hydroxy-2-oxo-4-ureido-2,5-dihydro-1H-imidazole-5-carboxylate (R06601, EC 3.5.2.17). Catalysed by 5-hydroxyisourate hydrolase: uraH (KG102_05290).
4. 5-Hydroxy-2-oxo-4-ureido-2,5-dihydro-1H-imidazole-5-carboxylate => (S)-Allantoin. 5-Hydroxy-2-oxo-4-ureido-2,5-dihydro-1H-imidazole-5-carboxylate <=> (S)-Allantoin + CO2 (R06604, EC 4.1.1.97). Catalysed by 2-oxo-4-hydroxy-4-carboxy-5-ureidoimidazoline decarboxylase: KG102_05285.
5. (S)-Allantoin <=> Allantoate. (S)-Allantoin + H2O <=> Allantoate (R02425, EC 3.5.2.5). Catalysed by allantoinase: allB (KG102_15385).
6. Allantoate <=> Urea. Reaction R02422. No gene is listed for this step.

## Adenine ribonucleotide degradation, AMP => Urate (module M00958, partly present)
1. AMP => IMP. Reaction R00181. No gene is listed for this step.
2. IMP => Inosine. IMP + H2O <=> Inosine + Orthophosphate (R01126, EC 3.1.3.5). Catalysed by 5'-nucleotidase: KG102_14995.
3. From the substrate of step 1: AMP => Adenosine. AMP + H2O <=> Adenosine + Orthophosphate (R00183, EC 3.1.3.5). Catalysed by 5'-nucleotidase: KG102_14995.
4. Adenosine => Inosine. Adenosine + H2O <=> Inosine + Ammonia (R01560, EC 3.5.4.4). Catalysed by adenosine deaminase: KG102_03715, KG102_13565; purine-nucleoside/S-methyl-5'-thioadenosine phosphorylase / adenosine deaminase: pgeF (KG102_07120).
5. Inosine <=> Hypoxanthine. Inosine + Orthophosphate <=> Hypoxanthine + alpha-D-Ribose 1-phosphate (R01863, EC 2.4.2.1). Catalysed by purine-nucleoside phosphorylase: KG102_03750; purine-nucleoside/S-methyl-5'-thioadenosine phosphorylase / adenosine deaminase: pgeF.
6. Hypoxanthine => Xanthine. Reaction R01768 or R01769. No gene is listed for this step.
7. Xanthine => Urate. Reaction R02103 or R02107. No gene is listed for this step.

## Guanine ribonucleotide degradation, GMP => Urate (module M00959, partly present)
1. GMP => Guanosine. GMP + H2O <=> Guanosine + Orthophosphate (R01227, EC 3.1.3.5). Catalysed by 5'-nucleotidase: KG102_14995.
2. Guanosine <=> Guanine. Guanosine + Orthophosphate <=> Guanine + alpha-D-Ribose 1-phosphate (R02147, EC 2.4.2.1). Catalysed by purine-nucleoside phosphorylase: KG102_03750; purine-nucleoside/S-methyl-5'-thioadenosine phosphorylase / adenosine deaminase: pgeF.
3. Guanine => Xanthine. Reaction R01676. No gene is listed for this step.
4. Xanthine => Urate. Reaction R02103 or R02107. No gene is listed for this step.

## Further reactions
D-Ribose 5-phosphate => 5-Phospho-alpha-D-ribose 1-diphosphate. ATP + D-Ribose 5-phosphate <=> AMP + 5-Phospho-alpha-D-ribose 1-diphosphate (R01049, EC 2.7.6.1). Catalysed by ribose-phosphate pyrophosphokinase: KG102_03010.
1-(5'-Phosphoribosyl)-5-amino-4-imidazolecarboxamide <=> 5-Amino-4-imidazolecarboxyamide. 1-(5'-Phosphoribosyl)-5-amino-4-imidazolecarboxamide + Diphosphate <=> 5-Amino-4-imidazolecarboxyamide + 5-Phospho-alpha-D-ribose 1-diphosphate (R04378, EC 2.4.2.7). Catalysed by adenine phosphoribosyltransferase: KG102_09540.
Hypoxanthine => IMP. IMP + Diphosphate <=> Hypoxanthine + 5-Phospho-alpha-D-ribose 1-diphosphate (R01132, EC 2.4.2.8). Catalysed by hypoxanthine phosphoribosyltransferase: hpt (KG102_01725).
Adenine <=> Deoxyadenosine. Deoxyadenosine + Orthophosphate <=> Adenine + 2-Deoxy-D-ribose 1-phosphate (R02557, EC 2.4.2.1). Catalysed by purine-nucleoside phosphorylase: KG102_03750.
dAMP <=> dADP. ATP + dAMP <=> ADP + dADP (R01547, EC 2.7.4.3). Catalysed by adenylate kinase: KG102_13335.
dAMP <=> Deoxyadenosine. dAMP + H2O <=> Deoxyadenosine + Orthophosphate (R02088, EC 3.1.3.5). Catalysed by 5'-nucleotidase: KG102_14995.
Deoxyadenosine => Deoxyinosine. Deoxyadenosine + H2O <=> Deoxyinosine + Ammonia (R02556, EC 3.5.4.4). Catalysed by adenosine deaminase: KG102_03715, KG102_13565.
Deoxyinosine <=> Hypoxanthine. Deoxyinosine + Orthophosphate <=> Hypoxanthine + 2-Deoxy-D-ribose 1-phosphate (R02748, EC 2.4.2.1). Catalysed by purine-nucleoside phosphorylase: KG102_03750.
AMP <=> Adenine. AMP + Diphosphate <=> Adenine + 5-Phospho-alpha-D-ribose 1-diphosphate (R00190, EC 2.4.2.7). Catalysed by adenine phosphoribosyltransferase: KG102_09540.
Adenosine <=> Adenine. Adenosine + Orthophosphate <=> Adenine + alpha-D-Ribose 1-phosphate (R01561, EC 2.4.2.1). Catalysed by purine-nucleoside phosphorylase: KG102_03750; purine-nucleoside/S-methyl-5'-thioadenosine phosphorylase / adenosine deaminase: pgeF.
Xanthine => Xanthosine 5'-phosphate. Xanthosine 5'-phosphate + Diphosphate <=> Xanthine + 5-Phospho-alpha-D-ribose 1-diphosphate (R02142, EC 2.4.2.8). Catalysed by hypoxanthine phosphoribosyltransferase: hpt.
Xanthosine 5'-phosphate => Xanthosine. Xanthosine 5'-phosphate + H2O <=> Xanthosine + Orthophosphate (R02719, EC 3.1.3.5). Catalysed by 5'-nucleotidase: KG102_14995.
Xanthosine <=> Xanthine. Xanthosine + Orthophosphate <=> Xanthine + alpha-D-Ribose 1-phosphate (R02297, EC 2.4.2.1). Catalysed by purine-nucleoside phosphorylase: KG102_03750.
(S)-Allantoin <=> (R)(-)-Allantoin (R03925, EC 5.1.99.3). Catalysed by allantoin racemase: KG102_15380.
Allantoate => (S)-Ureidoglycine. Allantoate + H2O <=> (S)-Ureidoglycine + Ammonia + CO2 (R02423, EC 3.5.3.9). Catalysed by allantoate deiminase: KG102_15410.
(S)-Ureidoglycine => Glycine + Oxalureate. (S)-Ureidoglycine + Glyoxylate <=> Glycine + Oxalureate (R10908, EC 2.6.1.112). Catalysed by (S)-ureidoglycine---glyoxylate transaminase: KG102_15405.
ADP => P1,P4-Bis(5'-adenosyl)tetraphosphate. ADP + ATP <=> Orthophosphate + P1,P4-Bis(5'-adenosyl)tetraphosphate (R00126, EC 2.7.7.53). Catalysed by ATP adenylyltransferase: KG102_09615.
ATP => dATP. ATP + Formate <=> dATP + CO2 + H2O (R11634, EC 1.1.98.6). Catalysed by ribonucleoside-triphosphate reductase (formate): nrdD (KG102_08125).
GMP => IMP. IMP + Ammonia + NADP+ <=> GMP + NADPH + H+ (R01134, EC 1.7.1.7). Catalysed by GMP reductase: KG102_10045.
Guanine => GMP. GMP + Diphosphate <=> Guanine + 5-Phospho-alpha-D-ribose 1-diphosphate (R01229, EC 2.4.2.8). Catalysed by hypoxanthine phosphoribosyltransferase: hpt.
dGTP => dGMP. dGTP + H2O <=> dGMP + Diphosphate (R01855, EC 3.6.1.-). Catalysed by XTP/dITP diphosphohydrolase: rdgB (KG102_05705).
dGMP <=> Deoxyguanosine. dGMP + H2O <=> Deoxyguanosine + Orthophosphate (R01968, EC 3.1.3.5). Catalysed by 5'-nucleotidase: KG102_14995.
dGMP <=> dGDP. ATP + dGMP <=> ADP + dGDP (R02090, EC 2.7.4.8). Catalysed by guanylate kinase: gmk.
N6-Succino-2-amino-2'-deoxyadenylate => dZMP. N6-Succino-2-amino-2'-deoxyadenylate <=> dZMP + Fumarate (R12851, EC 4.3.2.2). Catalysed by adenylosuccinate lyase: purB.
dZMP => dZDP. dZMP + ATP <=> dZDP + ADP (R12852, EC 2.7.4.8). Catalysed by guanylate kinase: gmk.
dZDP => dZTP. dZDP + ATP <=> dZTP + ADP (R12853, EC 2.7.4.6). Catalysed by nucleoside-diphosphate kinase: ndk.
Deoxyguanosine <=> Guanine. Deoxyguanosine + Orthophosphate <=> Guanine + 2-Deoxy-D-ribose 1-phosphate (R01969, EC 2.4.2.1). Catalysed by purine-nucleoside phosphorylase: KG102_03750.
dGTP => Deoxyguanosine. dGTP + H2O <=> Deoxyguanosine + Triphosphate (R01856, EC 3.1.5.1). Catalysed by dGTPase: KG102_11010.
GTP => Guanosine 3'-diphosphate 5'-triphosphate. ATP + GTP <=> AMP + Guanosine 3'-diphosphate 5'-triphosphate (R00429, EC 2.7.6.5). Catalysed by GTP diphosphokinase / guanosine-3',5'-bis(diphosphate) 3'-diphosphatase: KG102_09535.
Guanosine 3'-diphosphate 5'-triphosphate <=> Guanosine 3',5'-bis(diphosphate). Guanosine 3'-diphosphate 5'-triphosphate + H2O <=> Guanosine 3',5'-bis(diphosphate) + Orthophosphate (R03409, EC 3.6.1.11, 3.6.1.40). Catalysed by exopolyphosphatase / guanosine-5'-triphosphate,3'-diphosphate pyrophosphatase: KG102_03155.
Guanosine 3',5'-bis(diphosphate) <=> GDP. Guanosine 3',5'-bis(diphosphate) + H2O <=> GDP + Diphosphate (R00336, EC 3.1.7.2). Catalysed by GTP diphosphokinase / guanosine-3',5'-bis(diphosphate) 3'-diphosphatase: KG102_09535.
GTP => dGTP. GTP + Formate <=> dGTP + CO2 + H2O (R11633, EC 1.1.98.6). Catalysed by ribonucleoside-triphosphate reductase (formate): nrdD.
IDP <=> ITP. ATP + IDP <=> ADP + ITP (R00722, EC 2.7.4.6). Catalysed by nucleoside-diphosphate kinase: ndk.
ITP => IMP. ITP + H2O <=> IMP + Diphosphate (R00720, EC 3.6.1.66). Catalysed by XTP/dITP diphosphohydrolase: rdgB.
alpha-D-Ribose 1-phosphate <=> D-Ribose 5-phosphate (R01057, EC 5.4.2.2). Catalysed by phosphoglucomutase: pgm (KG102_00905).
XTP => Xanthosine 5'-phosphate. XTP + H2O <=> Xanthosine 5'-phosphate + Diphosphate (R02720, EC 3.6.1.66). Catalysed by XTP/dITP diphosphohydrolase: rdgB.
dIDP <=> dITP. ATP + dIDP <=> ADP + dITP (R03530, EC 2.7.4.6). Catalysed by nucleoside-diphosphate kinase: ndk.
dITP => 2'-Deoxyinosine 5'-phosphate. dITP + H2O <=> 2'-Deoxyinosine 5'-phosphate + Diphosphate (R03531, EC 3.6.1.66). Catalysed by XTP/dITP diphosphohydrolase: rdgB.
Sulfate => Adenylyl sulfate. ATP + Sulfate <=> Diphosphate + Adenylyl sulfate (R00529, EC 2.7.7.4). Catalysed by sulfate adenylyltransferase subunit 1: KG102_09940; sulfate adenylyltransferase subunit 2: cysD (KG102_09935).
Adenylyl sulfate => P1,P4-Bis(5'-adenosyl)tetraphosphate. Adenylyl sulfate + ATP <=> Sulfate + P1,P4-Bis(5'-adenosyl)tetraphosphate (R01618, EC 2.7.7.53). Catalysed by ATP adenylyltransferase: KG102_09615.

## Modules complete in this genome
De novo purine biosynthesis, PRPP + glutamine => IMP (M00048)
Adenine ribonucleotide biosynthesis, IMP => ADP,ATP (M00049)
Guanine ribonucleotide biosynthesis, IMP => GDP,GTP (M00050)
Deoxyribonucleotide biosynthesis, ADP/GDP/CDP/UDP => dATP/dGTP/dCTP/dUTP (M00053)
PRPP biosynthesis, ribose-5P => PRPP (M00005)
